One subsystem of EMBL GEMs Microbulbifer variabilis ATCC 700307, a genome-scale metabolic model of Microbulbifer variabilis ATCC 700307: 3 reactions and 2 genes.
The model file names no subsystems; reactions are grouped by the subsystem or pathway that their identifiers have in BiGG, VMH, KEGG or MetaCyc, so a group may be only a fragment of its pathway.

- NAD+ + R Acetoin → H+ + NADH + Diacetyl in the cytosol. Acetoin dehydrogenase (EC 1.1.1.303), encoded by G367_RS0101755.
- NADP+ + R Acetoin → H+ + NADPH + Diacetyl in the cytosol. Acetoin dehydrogenase, encoded by G367_RS0101755.
- CO2 + H2O ⇌ H+ + Bicarbonate in the cytosol. HCO3 equilibration reaction (EC 4.2.1.1), encoded by can (can also be spontaneous).

Genes: G367_RS0101755, can

Subsystem: Butanoate metabolism